Organism: Carex littledalei. Proteins placed by automatic annotation (unreviewed entries).

Member: succinate-semialdehyde dehydrogenase (NAD(+)) (EC 1.2.1.24); succinate-semialdehyde dehydrogenase [NAD(P)(+)] (EC 1.2.1.16). Genes: FCM35_KLT06409 (A0A833QZX4)
  succinate semialdehyde + NAD(+) + H2O = succinate + NADH + 2 H(+) [RHEA:13217]

Pathway: 4-aminobutanoate degradation (amino-acid degradation) in Carex littledalei.
